A KEGG organism pathway
Organism: Pandoraea thiooxydans (Prokaryotes > Bacteria > Betaproteobacteria > Pandoraea)
The steps and any description are KEGG's general ones. This genome's genes are matched to them by orthology.

## Reaction sequence 1
(1) 5-Phospho-alpha-D-ribose 1-diphosphate + L-Glutamine => 5-Phosphoribosylamine. 5-Phosphoribosylamine + Diphosphate + L-Glutamate <=> L-Glutamine + 5-Phospho-alpha-D-ribose 1-diphosphate + H2O (R01072, EC 2.4.2.14). Catalysed by amidophosphoribosyltransferase: ABW99_10075.
(2) 5-Phosphoribosylamine => 5'-Phosphoribosylglycinamide. ATP + 5-Phosphoribosylamine + Glycine <=> ADP + Orthophosphate + 5'-Phosphoribosylglycinamide (R04144, EC 6.3.4.13). Catalysed by phosphoribosylamine---glycine ligase: ABW99_01165.
(3) 5'-Phosphoribosylglycinamide => 5'-Phosphoribosyl-N-formylglycinamide. 10-Formyltetrahydrofolate + 5'-Phosphoribosylglycinamide <=> Tetrahydrofolate + 5'-Phosphoribosyl-N-formylglycinamide (R04325, EC 2.1.2.2). Catalysed by phosphoribosylglycinamide formyltransferase 1: ABW99_19695.
(4) 5'-Phosphoribosyl-N-formylglycinamide => 2-(Formamido)-N1-(5'-phosphoribosyl)acetamidine. ATP + 5'-Phosphoribosyl-N-formylglycinamide + L-Glutamine + H2O <=> ADP + Orthophosphate + 2-(Formamido)-N1-(5'-phosphoribosyl)acetamidine + L-Glutamate (R04463, EC 6.3.5.3). Catalysed by phosphoribosylformylglycinamidine synthase: ABW99_06275.
(5) 2-(Formamido)-N1-(5'-phosphoribosyl)acetamidine => Aminoimidazole ribotide. ATP + 2-(Formamido)-N1-(5'-phosphoribosyl)acetamidine <=> ADP + Orthophosphate + Aminoimidazole ribotide (R04208, EC 6.3.3.1). Catalysed by phosphoribosylformylglycinamidine cyclo-ligase: ABW99_19460.
(6) Aminoimidazole ribotide => 5-Carboxyamino-1-(5-phospho-D-ribosyl)imidazole. ATP + Aminoimidazole ribotide + HCO3- <=> ADP + Orthophosphate + 5-Carboxyamino-1-(5-phospho-D-ribosyl)imidazole (R07404, EC 6.3.4.18). Catalysed by 5-(carboxyamino)imidazole ribonucleotide synthase: ABW99_20340.
(7) 5-Carboxyamino-1-(5-phospho-D-ribosyl)imidazole <=> 1-(5-Phospho-D-ribosyl)-5-amino-4-imidazolecarboxylate (R07405, EC 5.4.99.18). Catalysed by 5-(carboxyamino)imidazole ribonucleotide mutase: ABW99_20335.
(8) 1-(5-Phospho-D-ribosyl)-5-amino-4-imidazolecarboxylate <=> 1-(5'-Phosphoribosyl)-5-amino-4-(N-succinocarboxamide)-imidazole. ATP + 1-(5-Phospho-D-ribosyl)-5-amino-4-imidazolecarboxylate + L-Aspartate <=> ADP + Orthophosphate + 1-(5'-Phosphoribosyl)-5-amino-4-(N-succinocarboxamide)-imidazole (R04591, EC 6.3.2.6). Catalysed by phosphoribosylaminoimidazole-succinocarboxamide synthase: ABW99_20330.
(9) 1-(5'-Phosphoribosyl)-5-amino-4-(N-succinocarboxamide)-imidazole <=> 1-(5'-Phosphoribosyl)-5-amino-4-imidazolecarboxamide. 1-(5'-Phosphoribosyl)-5-amino-4-(N-succinocarboxamide)-imidazole <=> Fumarate + 1-(5'-Phosphoribosyl)-5-amino-4-imidazolecarboxamide (R04559, EC 4.3.2.2). Catalysed by adenylosuccinate lyase: ABW99_19210.
(10) 1-(5'-Phosphoribosyl)-5-amino-4-imidazolecarboxamide => 1-(5'-Phosphoribosyl)-5-formamido-4-imidazolecarboxamide. 10-Formyltetrahydrofolate + 1-(5'-Phosphoribosyl)-5-amino-4-imidazolecarboxamide <=> Tetrahydrofolate + 1-(5'-Phosphoribosyl)-5-formamido-4-imidazolecarboxamide (R04560, EC 2.1.2.3). Catalysed by phosphoribosylaminoimidazolecarboxamide formyltransferase / IMP cyclohydrolase: ABW99_13580.
(11) 1-(5'-Phosphoribosyl)-5-formamido-4-imidazolecarboxamide <=> IMP. IMP + H2O <=> 1-(5'-Phosphoribosyl)-5-formamido-4-imidazolecarboxamide (R01127, EC 3.5.4.10). Catalysed by phosphoribosylaminoimidazolecarboxamide formyltransferase / IMP cyclohydrolase: ABW99_13580.

## Reaction sequence 2 (genes listed for only part of it)
(1) AMP => IMP. Reaction R00181. No gene is listed for this step.
(2) IMP => Inosine. IMP + H2O <=> Inosine + Orthophosphate (R01126, EC 3.1.3.5). Catalysed by 5'-nucleotidase: ABW99_13930; 5'/3'-nucleotidase: ABW99_09810.
(3) From the substrate of step 1: AMP => Adenosine. AMP + H2O <=> Adenosine + Orthophosphate (R00183, EC 3.1.3.5). Catalysed by 5'-nucleotidase: ABW99_13930; 5'/3'-nucleotidase: ABW99_09810.
(4) Adenosine => Inosine. Adenosine + H2O <=> Inosine + Ammonia (R01560, EC 3.5.4.4). Catalysed by purine-nucleoside/S-methyl-5'-thioadenosine phosphorylase / adenosine deaminase: ABW99_03760.
(5) Inosine <=> Hypoxanthine. Inosine + Orthophosphate <=> Hypoxanthine + alpha-D-Ribose 1-phosphate (R01863, EC 2.4.2.1). Catalysed by purine-nucleoside/S-methyl-5'-thioadenosine phosphorylase / adenosine deaminase: ABW99_03760; purine/pyrimidine-nucleoside phosphorylase: ABW99_19540.
(6) Hypoxanthine => Xanthine. Hypoxanthine + NAD+ + H2O <=> Xanthine + NADH + H+ (R01768, EC 1.17.1.4). Catalysed by xanthine dehydrogenase small subunit: ABW99_11620; xanthine dehydrogenase large subunit: ABW99_11625.
(7) Xanthine => Urate. Xanthine + NAD+ + H2O <=> Urate + NADH + H+ (R02103, EC 1.17.1.4). Catalysed by xanthine dehydrogenase small subunit: ABW99_11620; xanthine dehydrogenase large subunit: ABW99_11625.

## Reaction sequence 3
(1) IMP => Xanthosine 5'-phosphate. IMP + NAD+ + H2O <=> Xanthosine 5'-phosphate + NADH + H+ (R01130, EC 1.1.1.205). Catalysed by IMP dehydrogenase: ABW99_08235.
(2) Xanthosine 5'-phosphate => GMP. ATP + Xanthosine 5'-phosphate + Ammonia <=> AMP + Diphosphate + GMP (R01230, EC 6.3.5.2). Catalysed by GMP synthase (glutamine-hydrolysing): ABW99_08225, ABW99_17020. Alternatively: ATP + Xanthosine 5'-phosphate + L-Glutamine + H2O <=> AMP + Diphosphate + GMP + L-Glutamate (R01231, EC 6.3.5.2). Catalysed by GMP synthase (glutamine-hydrolysing): ABW99_08225, ABW99_17020.
(3) GMP <=> GDP. ATP + GMP <=> ADP + GDP (R00332, EC 2.7.4.8). Catalysed by guanylate kinase: ABW99_02315.
(4) GDP <=> GTP. ATP + GDP <=> ADP + GTP (R00330, EC 2.7.4.6). Catalysed by nucleoside-diphosphate kinase: ABW99_03315.

## Reaction sequence 4
(1) IMP => N6-(1,2-Dicarboxyethyl)-AMP. GTP + IMP + L-Aspartate <=> GDP + Orthophosphate + N6-(1,2-Dicarboxyethyl)-AMP (R01135, EC 6.3.4.4). Catalysed by adenylosuccinate synthase: ABW99_03390.
(2) N6-(1,2-Dicarboxyethyl)-AMP => AMP. N6-(1,2-Dicarboxyethyl)-AMP <=> Fumarate + AMP (R01083, EC 4.3.2.2). Catalysed by adenylosuccinate lyase: ABW99_19210.
(3) AMP <=> ADP. ATP + AMP <=> 2 ADP (R00127, EC 2.7.4.3). Catalysed by adenylate kinase: ABW99_19585.
(4) ADP <=> ATP. ATP + NDP <=> ADP + Nucleoside triphosphate (R00331, EC 2.7.4.6). Catalysed by nucleoside-diphosphate kinase: ABW99_03315.

## Reaction sequence 5
(1) ADP => dADP. dADP + Thioredoxin disulfide + H2O <=> Thioredoxin + ADP (R02017, EC 1.17.4.1). Catalysed by ribonucleoside-diphosphate reductase alpha chain: ABW99_01385, ABW99_19050; ribonucleoside-diphosphate reductase beta chain: ABW99_19055.
(2) dADP <=> dATP. ATP + dADP <=> ADP + dATP (R01137, EC 2.7.4.6). Catalysed by nucleoside-diphosphate kinase: ABW99_03315.
(3) New starting compound: GDP => dGDP. dGDP + Thioredoxin disulfide + H2O <=> GDP + Thioredoxin (R02019, EC 1.17.4.1). Catalysed by ribonucleoside-diphosphate reductase alpha chain: ABW99_01385, ABW99_19050; ribonucleoside-diphosphate reductase beta chain: ABW99_19055.
(4) dGDP <=> dGTP. ATP + dGDP <=> ADP + dGTP (R01857, EC 2.7.4.6). Catalysed by nucleoside-diphosphate kinase: ABW99_03315.
(5) New starting compound: CDP => dCDP. dCDP + Thioredoxin disulfide + H2O <=> Thioredoxin + CDP (R02024, EC 1.17.4.1). Catalysed by ribonucleoside-diphosphate reductase alpha chain: ABW99_01385, ABW99_19050; ribonucleoside-diphosphate reductase beta chain: ABW99_19055.
(6) dCDP => dCTP. ATP + dCDP <=> ADP + dCTP (R02326, EC 2.7.4.6). Catalysed by nucleoside-diphosphate kinase: ABW99_03315.
(7) New starting compound: UDP => dUDP. dUDP + Thioredoxin disulfide + H2O <=> Thioredoxin + UDP (R02018, EC 1.17.4.1). Catalysed by ribonucleoside-diphosphate reductase alpha chain: ABW99_01385, ABW99_19050; ribonucleoside-diphosphate reductase beta chain: ABW99_19055.
(8) dUDP => dUTP. ATP + dUDP <=> ADP + dUTP (R02331, EC 2.7.4.6). Catalysed by nucleoside-diphosphate kinase: ABW99_03315.

## Reaction sequence 6
(1) GMP => Guanosine. GMP + H2O <=> Guanosine + Orthophosphate (R01227, EC 3.1.3.5). Catalysed by 5'-nucleotidase: ABW99_13930; 5'/3'-nucleotidase: ABW99_09810.
(2) Guanosine <=> Guanine. Guanosine + Orthophosphate <=> Guanine + alpha-D-Ribose 1-phosphate (R02147, EC 2.4.2.1). Catalysed by purine-nucleoside/S-methyl-5'-thioadenosine phosphorylase / adenosine deaminase: ABW99_03760; purine/pyrimidine-nucleoside phosphorylase: ABW99_19540.
(3) Guanine => Xanthine. Guanine + H2O <=> Xanthine + Ammonia (R01676, EC 3.5.4.3). Catalysed by guanine deaminase: ABW99_11640.
(4) Xanthine => Urate. Reaction R02103 (ABW99_11620, ABW99_11625), as in step 7 of reaction sequence 2.

## Reaction sequence 7 (genes listed for only part of it)
(1) Xanthine => Urate. Reaction R02103 (ABW99_11620, ABW99_11625), as in step 7 of reaction sequence 2.
(2) Urate => 5-Hydroxyisourate. Reaction R02106 or R09514. No gene is listed for this step.
(3) 5-Hydroxyisourate => 5-Hydroxy-2-oxo-4-ureido-2,5-dihydro-1H-imidazole-5-carboxylate. 5-Hydroxyisourate + H2O <=> 5-Hydroxy-2-oxo-4-ureido-2,5-dihydro-1H-imidazole-5-carboxylate (R06601, EC 3.5.2.17). Catalysed by 5-hydroxyisourate hydrolase: ABW99_08050.
(4) 5-Hydroxy-2-oxo-4-ureido-2,5-dihydro-1H-imidazole-5-carboxylate => (S)-Allantoin. 5-Hydroxy-2-oxo-4-ureido-2,5-dihydro-1H-imidazole-5-carboxylate <=> (S)-Allantoin + CO2 (R06604, EC 4.1.1.97). Catalysed by 2-oxo-4-hydroxy-4-carboxy-5-ureidoimidazoline decarboxylase: ABW99_08105.
(5) (S)-Allantoin <=> Allantoate. (S)-Allantoin + H2O <=> Allantoate (R02425, EC 3.5.2.5). Catalysed by allantoinase: ABW99_08110.
(6) Allantoate <=> Urea. Allantoate + H2O <=> (S)-Ureidoglycolate + Urea (R02422, EC 3.5.3.4). Catalysed by allantoicase: ABW99_08100, ABW99_11380.

## Further reactions
D-Ribose 5-phosphate => 5-Phospho-alpha-D-ribose 1-diphosphate. ATP + D-Ribose 5-phosphate <=> AMP + 5-Phospho-alpha-D-ribose 1-diphosphate (R01049, EC 2.7.6.1). Catalysed by ribose-phosphate pyrophosphokinase: ABW99_14365.
1-(5'-Phosphoribosyl)-5-amino-4-imidazolecarboxamide <=> 5-Amino-4-imidazolecarboxyamide. 1-(5'-Phosphoribosyl)-5-amino-4-imidazolecarboxamide + Diphosphate <=> 5-Amino-4-imidazolecarboxyamide + 5-Phospho-alpha-D-ribose 1-diphosphate (R04378, EC 2.4.2.7). Catalysed by adenine phosphoribosyltransferase: ABW99_14270.
AMP => Adenine. AMP + H2O <=> Adenine + D-Ribose 5-phosphate (R00182, EC 3.2.2.4). Catalysed by AMP nucleosidase: ABW99_20035.
Adenine => Hypoxanthine. Adenine + H2O <=> Hypoxanthine + Ammonia (R01244, EC 3.5.4.2). Catalysed by adenine deaminase: ABW99_11725; adenine deaminase: ABW99_11635.
Hypoxanthine => IMP. IMP + Diphosphate <=> Hypoxanthine + 5-Phospho-alpha-D-ribose 1-diphosphate (R01132, EC 2.4.2.8). Catalysed by hypoxanthine phosphoribosyltransferase: ABW99_19020.
dAMP <=> dADP. ATP + dAMP <=> ADP + dADP (R01547, EC 2.7.4.3). Catalysed by adenylate kinase: ABW99_19585.
dAMP <=> Deoxyadenosine. dAMP + H2O <=> Deoxyadenosine + Orthophosphate (R02088, EC 3.1.3.5). Catalysed by 5'-nucleotidase: ABW99_13930; 5'/3'-nucleotidase: ABW99_09810.
AMP <=> Adenine. AMP + Diphosphate <=> Adenine + 5-Phospho-alpha-D-ribose 1-diphosphate (R00190, EC 2.4.2.7). Catalysed by adenine phosphoribosyltransferase: ABW99_14270.
Adenosine <=> AMP. ATP + Adenosine <=> ADP + AMP (R00185, EC 2.7.1.20). Catalysed by adenosine kinase: ABW99_19075.
Adenosine <=> Adenine. Adenosine + Orthophosphate <=> Adenine + alpha-D-Ribose 1-phosphate (R01561, EC 2.4.2.1). Catalysed by purine-nucleoside/S-methyl-5'-thioadenosine phosphorylase / adenosine deaminase: ABW99_03760; purine/pyrimidine-nucleoside phosphorylase: ABW99_19540.
Xanthine => Xanthosine 5'-phosphate. Xanthosine 5'-phosphate + Diphosphate <=> Xanthine + 5-Phospho-alpha-D-ribose 1-diphosphate (R02142, EC 2.4.2.8). Catalysed by hypoxanthine phosphoribosyltransferase: ABW99_19020.
Xanthosine 5'-phosphate => Xanthosine. Xanthosine 5'-phosphate + H2O <=> Xanthosine + Orthophosphate (R02719, EC 3.1.3.5). Catalysed by 5'-nucleotidase: ABW99_13930; 5'/3'-nucleotidase: ABW99_09810.
Xanthosine <=> Xanthine. Xanthosine + Orthophosphate <=> Xanthine + alpha-D-Ribose 1-phosphate (R02297, EC 2.4.2.1). Catalysed by purine/pyrimidine-nucleoside phosphorylase: ABW99_19540.
(S)-Allantoin <=> (R)(-)-Allantoin (R03925, EC 5.1.99.3). Catalysed by allantoin racemase: ABW99_08120.
(S)-Ureidoglycolate <=> Urea + Glyoxylate. (S)-Ureidoglycolate <=> Glyoxylate + Urea (R00776, EC 4.3.2.3). Catalysed by ureidoglycolate lyase: ABW99_08095, ABW99_11385.
Urea => HCO3- + Ammonia. Urea + 2 H2O <=> HCO3- + 2 Ammonia (R13420, EC 3.5.1.5). Catalysed by urease subunit alpha: ABW99_16080; urease subunit beta: ABW99_16075; urease subunit gamma: ABW99_16070.
Carbamoyl phosphate => HCO3- + Ammonia. ATP + Ammonia + HCO3- <=> ADP + Carbamoyl phosphate + H2O (R00150, EC 2.7.2.2). Catalysed by carbamate kinase: ABW99_04135.
P1,P4-Bis(5'-adenosyl)tetraphosphate => ADP. P1,P4-Bis(5'-adenosyl)tetraphosphate + H2O <=> 2 ADP (R00125, EC 3.6.1.41). Catalysed by bis(5'-nucleosyl)-tetraphosphatase (symmetrical): ABW99_13210.
3',5'-Cyclic AMP => AMP. 3',5'-Cyclic AMP + H2O <=> AMP (R00191, EC 3.1.4.53). Catalysed by 3',5'-cyclic-AMP phosphodiesterase: ABW99_07955.
ATP => dATP. ATP + Formate <=> dATP + CO2 + H2O (R11634, EC 1.1.98.6). Catalysed by ribonucleoside-triphosphate reductase (formate): ABW99_19280.
Guanine => GMP. GMP + Diphosphate <=> Guanine + 5-Phospho-alpha-D-ribose 1-diphosphate (R01229, EC 2.4.2.8). Catalysed by hypoxanthine phosphoribosyltransferase: ABW99_19020.
dGTP => dGMP. dGTP + H2O <=> dGMP + Diphosphate (R01855, EC 3.6.1.-). Catalysed by XTP/dITP diphosphohydrolase: ABW99_02300.
dGMP <=> Deoxyguanosine. dGMP + H2O <=> Deoxyguanosine + Orthophosphate (R01968, EC 3.1.3.5). Catalysed by 5'-nucleotidase: ABW99_13930; 5'/3'-nucleotidase: ABW99_09810.
dGMP <=> dGDP. ATP + dGMP <=> ADP + dGDP (R02090, EC 2.7.4.8). Catalysed by guanylate kinase: ABW99_02315.
N6-Succino-2-amino-2'-deoxyadenylate => dZMP. N6-Succino-2-amino-2'-deoxyadenylate <=> dZMP + Fumarate (R12851, EC 4.3.2.2). Catalysed by adenylosuccinate lyase: ABW99_19210.
dZMP => dZDP. dZMP + ATP <=> dZDP + ADP (R12852, EC 2.7.4.8). Catalysed by guanylate kinase: ABW99_02315.
dZDP => dZTP. dZDP + ATP <=> dZTP + ADP (R12853, EC 2.7.4.6). Catalysed by nucleoside-diphosphate kinase: ABW99_03315.
dGTP => Deoxyguanosine. dGTP + H2O <=> Deoxyguanosine + Triphosphate (R01856, EC 3.1.5.1). Catalysed by dGTPase: ABW99_18275.
GTP => Guanosine 3'-diphosphate 5'-triphosphate. ATP + GTP <=> AMP + Guanosine 3'-diphosphate 5'-triphosphate (R00429, EC 2.7.6.5). Catalysed by GTP pyrophosphokinase: ABW99_10385; GTP diphosphokinase / guanosine-3',5'-bis(diphosphate) 3'-diphosphatase: ABW99_02325.
Guanosine 3'-diphosphate 5'-triphosphate <=> Guanosine 3',5'-bis(diphosphate). Guanosine 3'-diphosphate 5'-triphosphate + H2O <=> Guanosine 3',5'-bis(diphosphate) + Orthophosphate (R03409, EC 3.6.1.11, 3.6.1.40). Catalysed by exopolyphosphatase / guanosine-5'-triphosphate,3'-diphosphate pyrophosphatase: ABW99_11275.
Guanosine 3',5'-bis(diphosphate) <=> GDP. Guanosine 3',5'-bis(diphosphate) + H2O <=> GDP + Diphosphate (R00336, EC 3.1.7.2). Catalysed by GTP diphosphokinase / guanosine-3',5'-bis(diphosphate) 3'-diphosphatase: ABW99_02325.
GTP => dGTP. GTP + Formate <=> dGTP + CO2 + H2O (R11633, EC 1.1.98.6). Catalysed by ribonucleoside-triphosphate reductase (formate): ABW99_19280.
IDP <=> ITP. ATP + IDP <=> ADP + ITP (R00722, EC 2.7.4.6). Catalysed by nucleoside-diphosphate kinase: ABW99_03315.
ITP => IMP. ITP + H2O <=> IMP + Diphosphate (R00720, EC 3.6.1.66). Catalysed by XTP/dITP diphosphohydrolase: ABW99_02300.
ADP-ribose => D-Ribose 5-phosphate. ADP-ribose + H2O <=> AMP + D-Ribose 5-phosphate (R01054, EC 3.6.1.13, 3.6.1.-). Catalysed by ADP-ribose diphosphatase: ABW99_10285.
alpha-D-Ribose 1-phosphate <=> D-Ribose 5-phosphate (R01057, EC 5.4.2.2). Catalysed by phosphoglucomutase: ABW99_07000; phosphomannomutase / phosphoglucomutase: ABW99_13130.
XTP => Xanthosine 5'-phosphate. XTP + H2O <=> Xanthosine 5'-phosphate + Diphosphate (R02720, EC 3.6.1.66). Catalysed by XTP/dITP diphosphohydrolase: ABW99_02300.
dIDP <=> dITP. ATP + dIDP <=> ADP + dITP (R03530, EC 2.7.4.6). Catalysed by nucleoside-diphosphate kinase: ABW99_03315.
dITP => 2'-Deoxyinosine 5'-phosphate. dITP + H2O <=> 2'-Deoxyinosine 5'-phosphate + Diphosphate (R03531, EC 3.6.1.66). Catalysed by XTP/dITP diphosphohydrolase: ABW99_02300.
3'-AMP => Adenosine. 3'-AMP + H2O <=> Adenosine + Orthophosphate (R01562, EC 3.1.3.6). Catalysed by 5'/3'-nucleotidase: ABW99_09810.
Guanosine 3'-phosphate => Guanosine. Guanosine 3'-phosphate + H2O <=> Guanosine + Orthophosphate (R02148, EC 3.1.3.6). Catalysed by 5'/3'-nucleotidase: ABW99_09810.
Sulfate => Adenylyl sulfate. ATP + Sulfate <=> Diphosphate + Adenylyl sulfate (R00529, EC 2.7.7.4). Catalysed by sulfate adenylyltransferase subunit 1: ABW99_01710; sulfate adenylyltransferase subunit 2: ABW99_01705.

The pathway described above: Purine metabolism - Pandoraea thiooxydans
KEGG pathway ptx00230
Class: Metabolism > Nucleotide metabolism

## Modules complete in this genome
De novo purine biosynthesis, PRPP + glutamine => IMP (M00048)
Adenine ribonucleotide biosynthesis, IMP => ADP,ATP (M00049)
Guanine ribonucleotide biosynthesis, IMP => GDP,GTP (M00050)
Deoxyribonucleotide biosynthesis, ADP/GDP/CDP/UDP => dATP/dGTP/dCTP/dUTP (M00053)
PRPP biosynthesis, ribose-5P => PRPP (M00005)
Guanine ribonucleotide degradation, GMP => Urate (M00959)
Adenine ribonucleotide degradation, AMP => Urate (M00958)
